A KEGG organism pathway
Organism: Ceratitis capitata (Mediterranean fruit fly) (Eukaryotes > Animals > Insects > Diptera)
Derived from the reference map by orthology, which does not show that the pathway is active here.
Only part of this genome's gene assignments is listed here.

[Reactions]
  cis-4-Hydroxy-D-proline => 1-Pyrroline-4-hydroxy-2-carboxylate. cis-4-Hydroxy-D-proline + Oxygen <=> 1-Pyrroline-4-hydroxy-2-carboxylate + Hydrogen peroxide (R04221, EC 1.4.3.3). Catalysed by D-amino-acid oxidase: Daao2 (101458699).
  D-Ornithine => 5-Amino-2-oxopentanoic acid. D-Ornithine + H2O + Oxygen <=> 5-Amino-2-oxopentanoic acid + Ammonia + Hydrogen peroxide (R02457, EC 1.4.3.3). Catalysed by D-amino-acid oxidase: Daao2.
  D-Arginine => 5-Guanidino-2-oxopentanoate. D-Arginine + H2O + Oxygen <=> 5-Guanidino-2-oxopentanoate + Ammonia + Hydrogen peroxide (R02923, EC 1.4.3.3). Catalysed by D-amino-acid oxidase: Daao2.
  D-Aspartate => Oxaloacetate. D-Aspartate + H2O + Oxygen <=> Oxaloacetate + Ammonia + Hydrogen peroxide (R00359, EC 1.4.3.1). Catalysed by D-aspartate oxidase: Daao1 (101460523).
  D-Glutamine => D-Glutamate. D-Glutamine + H2O <=> D-Glutamate + Ammonia (R01579, EC 3.5.1.2). Catalysed by glutaminase: 101454301.
  D-Proline => 1-Pyrroline-2-carboxylate. D-Proline + Oxygen <=> 1-Pyrroline-2-carboxylate + Hydrogen peroxide (R02894, EC 1.4.3.3). Catalysed by D-amino-acid oxidase: Daao2.

Name of this pathway: D-Amino acid metabolism - Ceratitis capitata (Mediterranean fruit fly)
KEGG pathway ccat00470
Class: Metabolism > Metabolism of other amino acids
